Phytic acid biosynthesis (lipid-independent)

Organism: Arabidopsis thaliana
Source: Plant Reactome R-ATH-1119434; GO: obsolete myo-inositol hexakisphosphate biosynthetic process, lipid-independent (GO:0033548)

Inferred computationally, by protein orthology, from the curated rice pathway; names of forms and residue numbers follow that pathway's proteins.

Part of: Phytic acid biosynthesis

Steps, following the curated links (steps without a link are placed after those that make their inputs):

Reaction 1: Conversion of InsP3 into InsP4
Equation: I(3,4,6)P3 + ATP => I(3,4,5,6)P4 + ADP
Compartment: cytosol
Catalysed by: ITPK, inositol-1,3,4-trisphosphate 5-kinase activity (EC 2.7.1.159)
Where:
  I(3,4,6)P3 = 1D-myo-inositol 3,4,6-trisphosphate
  I(3,4,5,6)P4 = 1D-myo-inositol 3,4,5,6-tetrakisphosphate(8-)
  ITPK = any of AT4G33770, ITPK1, ITPK4
Next: step 2

Reaction 2: Conversion of InsP4 into InsP5
Equation: I(3,4,5,6)P4 + ATP => I(1,3,4,5,6)P5 + ADP
Compartment: cytosol
Catalysed by: ITPK, inositol-3,4,5,6-tetrakisphosphate 1-kinase activity (EC 2.7.1.134)
Where:
  I(1,3,4,5,6)P5 = myo-inositol 1,3,4,5,6-pentakisphosphate(10-)

Reaction 3: Conversion of Glu-6P into Inositol-3P
Equation: Glc6P => I3P
Compartment: cytosol
Catalysed by: Homologues of MIPS1, inositol-3-phosphate synthase activity (EC 5.5.1.4)
Where:
  Glc6P = D-glucopyranose 6-phosphate
  I3P = 1D-myo-inositol 3-phosphate
  Homologues of MIPS1 = any of MIPS1, MIPS2, MIPS3

Reaction 4: Conversion of Inositol-3P into Myo-Inositol
Equation: I3P + H2O => Ins + Pi
Compartment: cytosol
Catalysed by: VTC4, inositol monophosphate 1-phosphatase activity (EC 3.1.3.25)
Where:
  Ins = myo-inositol

Genes (7): AT4G33770, ITPK1, ITPK4, MIPS1, MIPS2, MIPS3, VTC4